Fatty acid beta-oxidation in Suillus luteus UH-Slu-Lm8-n1

Class: Lipid metabolism. Proteins placed by automatic annotation (unreviewed entries).

Other members. Genes: CY34DRAFT_24768 (A0A0D0AFQ6)
